Complex: Predicted complex ICAM1-NAXD-NMNAT2
Organism: Homo sapiens
Complex Portal accession: CPX-20127

Components:
ICAM1 (Intercellular adhesion molecule 1, UniProt P05362)
NAXD (ATP-dependent (S)-NAD(P)H-hydrate dehydratase, UniProt Q8IW45)
NMNAT2 (Nicotinamide/nicotinic acid mononucleotide adenylyltransferase 2, UniProt Q9BZQ4)

hu.MAP: huMAP3_01786.1
Evidence: machine learning method evidence used in automatic assertion (ECO:0008004)